EMBL GEMs Desulforegula conservatrix Mb1Pa: Valine, leucine, and isoleucine metabolism
Organism: Desulforegula conservatrix Mb1Pa
16 reactions and 11 genes.
The model file names no subsystems; reactions are grouped by the subsystem or pathway that their identifiers have in BiGG, VMH, KEGG or MetaCyc, so a group may be only a fragment of its pathway.

- H2O + (S)-3-Hydroxyisobutyryl-CoA -> CoA + H+ + 3-Hydroxy-2-methylpropanoate in the cytosol. 3-hydroxyisobutyryl-CoA hydrolase (EC 3.1.2.4), no gene assigned.
- 2-Oxobutanoate + H+ + Pyruvate -> (S)-2-Aceto-2-hydroxybutanoate + CO2 in the cytosol. 2-aceto-2-hydroxybutanoate synthase (EC 2.2.1.6), encoded by (WP_027358481.1 and WP_027358482.1) or (WP_027358481.1 and WP_027359408.1).
- (S)-2-Aceto-2-hydroxybutanoate + H+ + NADPH <-> (R)-2,3-Dihydroxy-3-methylpentanoate + NADP+ in the cytosol. Ketol-acid reductoisomerase (2-Acetolactate) (EC 1.1.1.86), no gene assigned.
- (R)-2,3-Dihydroxy-3-methylpentanoate -> (S)-3-Methyl-2-oxopentanoate + H2O in the cytosol. Dihydroxy-acid dehydratase (2,3-dihydroxy-3-methylpentanoate) (EC 4.2.1.9), encoded by WP_027358480.1.
- 2-Oxoglutarate + L-Isoleucine <-> (S)-3-Methyl-2-oxopentanoate + L-Glutamate in the cytosol. Isoleucine transaminase (EC 2.6.1.42), encoded by WP_027359170.1.
- 2-Oxoglutarate + L-Leucine <-> 4-Methyl-2-oxopentanoate + L-Glutamate in the cytosol. Leucine transaminase (EC 2.6.1.67), encoded by WP_027359170.1.
- 2-Oxoglutarate + L-Valine <-> 3-Methyl-2-oxobutanoate + L-Glutamate in the cytosol. Valine transaminase (EC 2.6.1.6), encoded by WP_027359170.1.
- 3-Methyl-2-oxobutanoate + Acetyl-CoA + H2O -> 3-Carboxy-3-hydroxy-4-methylpentanoate + CoA + H+ in the cytosol. 2-isopropylmalate synthase (EC 2.3.3.13), encoded by WP_027358484.1 or WP_027358485.1.
- 2-Isopropylmaleate + H2O <-> 3-Carboxy-3-hydroxy-4-methylpentanoate in the cytosol. 2-isopropylmalate hydratase (EC 4.2.1.33), encoded by WP_027358490.1 and WP_027358491.1.
- H+ + 2 Pyruvate -> (S)-2-Acetolactate + CO2 in the cytosol. Acetolactate synthase (EC 2.2.1.6), encoded by (WP_027358481.1 and WP_027358482.1) or (WP_027358481.1 and WP_027359408.1).
- (R)-2,3-Dihydroxy-3-methylbutanoate + NADP+ <-> (S)-2-Acetolactate + H+ + NADPH in the cytosol. Ketol-acid reductoisomerase (2,3-dihydroxy-3-methylbutanoate) (EC 1.1.1.86), no gene assigned.
- O2 + 2 Isobutyryl-CoA -> 2 H2O + 2 2-Methylprop-2-enoyl-CoA in the cytosol. Acyl CoA dehydrogenase  isobutyryl CoA (EC 1.3.99.2), encoded by WP_051283939.1.
- (R)-2,3-Dihydroxy-3-methylbutanoate -> 3-Methyl-2-oxobutanoate + H2O in the cytosol. Dihydroxy-acid dehydratase (2,3-dihydroxy-3-methylbutanoate) (EC 4.2.1.9), encoded by WP_027358480.1.
- 3-Carboxy-2-hydroxy-4-methylpentanoate + NAD+ -> 3-Carboxy-4-methyl-2-oxopentanoate + H+ + NADH in the cytosol. 3-isopropylmalate dehydrogenase (EC 1.1.1.85), encoded by WP_027359592.1.
- 3-Carboxy-4-methyl-2-oxopentanoate + H+ -> 4-Methyl-2-oxopentanoate + CO2 in the cytosol. 2-Oxo-4-methyl-3-carboxypentanoate decarboxylation (EC 1.1.1.85), encoded by WP_027359592.1 (can also be spontaneous).
- 3-Carboxy-2-hydroxy-4-methylpentanoate <-> 2-Isopropylmaleate + H2O in the cytosol. 3-isopropylmalate dehydratase (EC 4.2.1.33), encoded by WP_027358490.1 and WP_027358491.1.